# Toll-like receptor signaling pathway - Hyalella azteca
KEGG pathway hazt04620
Organism: Hyalella azteca (Eukaryotes > Animals > other Arthropods > Crustaceans)
Derived from the reference map by orthology, which does not show that the pathway is active here.
Class: Organismal Systems > Immune system

Interactions and regulation (reference wiring, genes placed by orthology):
  108664378 [RAC1]/108672687 [RAC1] activates Pi3K21B/108665589 [PIK3CA_B_D]/108668577 [PIK3CA_B_D].
  Pi3K21B/108665589 [PIK3CA_B_D]/108668577 [PIK3CA_B_D] indirectly activates Akt.
  Akt indirectly activates Rel.
  Myd88 activates the complex of 108671465 [IRAK1] + 108680611 [IRAK4].
  The complex of 108671465 [IRAK1] + 108680611 [IRAK4] activates 108680316 [TRAF6].
  Myd88 activates 108680316 [TRAF6].
  IKKbeta activates Rel.
  IKKbeta phosphorylates 108679557 [NFKBIA].
  108679557 [NFKBIA] inhibits Rel.
  lic phosphorylates 108669900 [P38].
  108669900 [P38] activates kay/108677043 [FOS].
  Mkk4 phosphorylates bsk.
  bsk phosphorylates kay/108677043 [FOS].
  Dsor1 phosphorylates rl.
  rl activates kay/108677043 [FOS].
  Myd88 activates 108671465 [IRAK1].
  108680611 [IRAK4] binds 108680316 [TRAF6].
  108680611 [IRAK4] activates 108671465 [IRAK1] by phosphorylation.

Genes:
  108664378: ras-related C3 botulinum toxin substrate 1 [K04392]
  108672687: ras-related protein Rac1 [K04392]
  108665589: phosphatidylinositol 4,5-bisphosphate 3-kinase catalytic subunit alpha isoform [K00922; EC 2.7.1.153]
  108668577: phosphatidylinositol 4,5-bisphosphate 3-kinase catalytic subunit delta isoform [K00922; EC 2.7.1.153]
  Pi3K21B (108677079): phosphatidylinositol 3-kinase regulatory subunit alpha isoform X1 [K02649]
  Akt (108678048): RAC-alpha serine/threonine-protein kinase [K04456; EC 2.7.11.1]
  108680478: toll-interacting protein isoform X1 [K05402]
  Myd88 (108666044): uncharacterized protein LOC108666044 [K04729]
  108675143: uncharacterized protein LOC108675143 isoform X1 [K04398; EC 3.4.22.61]
  108680611: pelle-like serine/threonine-protein kinase pik-1 [K04733; EC 2.7.11.1]
  108671465: mucin-1-like [K04730; EC 2.7.11.1]
  108680316: TNF receptor-associated factor 6-like isoform X1 [K03175; EC 2.3.2.27]
  108680101: TGF-beta-activated kinase 1 and MAP3K7-binding protein 1 [K04403]
  IKKbeta (108669188): inhibitor of nuclear factor kappa-B kinase subunit beta [K07209; EC 2.7.11.10]
  108679557: uncharacterized protein LOC108679557 isoform X1 [K04734]
  Rel (108674175): uncharacterized protein LOC108674175 isoform X1 [K02580]
  Dsor1 (108681758): dual specificity mitogen-activated protein kinase kinase 1 [K04368; EC 2.7.12.2]
  rl (108683203): mitogen-activated protein kinase 1 [K04371; EC 2.7.11.24]
  lic (108681958): dual specificity mitogen-activated protein kinase kinase 3-like [K04432; EC 2.7.12.2]
  Mkk4 (108678799): dual specificity mitogen-activated protein kinase kinase 4 isoform X1 [K04430; EC 2.7.12.2]
  108669900: mitogen-activated protein kinase 14 [K04441; EC 2.7.11.24]
  bsk (108675035): stress-activated protein kinase JNK [K04440; EC 2.7.11.24]
  kay (108671800): transcription factor kayak isoform X1 [K04379]
  108677043: activating transcription factor 3 isoform X1 [K04379]
  IKKepsilon (108677742): uncharacterized protein LOC108677742 [K05410; EC 2.7.11.10]
